Valine, leucine and isoleucine biosynthesis in Eikenella glucosivorans
Subsystem of 2766967.3 (emmamglass/ProbioticsAndWomensHealth), a genome-scale metabolic model of Eikenella glucosivorans. It holds 17 reactions and 11 genes.
The model file names no subsystems; reactions are grouped by the subsystem or pathway that their identifiers have in BiGG, VMH, KEGG or MetaCyc, so a group may be only a fragment of its pathway.
Identifiers like nmj:NM96_05930 are KEGG genes, often of other species, which seem to stand in for this genome's matching genes.

reaction | equation | compartment | EC | gene rule | PMID
rxn37956_c: (2R,3S)-3-isopropylmalate:NAD+ oxidoreductase | 3-Isopropylmalate + NAD <=> 2-isopropyl-3-oxosuccinate + NADH + H+ | cytosol | 1.1.1.85 | nmj:NM96_05930 | -
rxn30334_c: (S)-2-acetolactate pyruvate-lyase (carboxylating) | 2 Pyruvate + H+ => CO2 + (2S)-2-hydroxy-2-methyl-3-oxobutanoate | cytosol | 2.2.1.6, 4.1.3.18 | ecor:SAMEA4412678_1674 or rub:GBA63_11955 or ecor:SAMEA4412678_1673 | -
rxn35351_c: (R)-2,3-Dihydroxy-3-methylbutanoate:NADP+ oxidoreductase (isomerizing) | NADPH + H+ + (2S)-2-hydroxy-2-methyl-3-oxobutanoate <=> (2R)-2,3-dihydroxy-3-methylbutanoate + NADP | cytosol | 1.1.1.86 | nsi:A6J88_01110 | -
rxn35527_c: (R)-2,3-Dihydroxy-3-methylbutanoate hydro-lyase | (2R)-2,3-dihydroxy-3-methylbutanoate => H2O + 3-Methyl-2-oxobutanoate | cytosol | 4.2.1.9 | nsf:FAH66_03250 | -
rxn29946_c: Valine--Pyruvate Aminotransferase | Pyruvate + L-Valine <=> L-Alanine + 3-Methyl-2-oxobutanoate | cytosol | 2.6.1.66 | lhk:LHK_02491 or nei:BG910_00260 | -
rxn30151_c: 2-Isopropylmalate Synthase | H2O + Acetyl-CoA + 3-Methyl-2-oxobutanoate => CoA + H+ + 2-Isopropylmalate | cytosol | 2.3.3.13, 4.1.3.12 | ecor:SAMEA4412678_1906 | -
rxn27543_c: Isopropylmalate Isomerase | 2-Isopropylmalate <=> 2-Isopropylmaleate + H2O | cytosol | 4.2.1.33 | ecor:SAMEA4412678_0199 or ecor:SAMEA4412678_0203 | -
rxn33015_c: Isopropylmalate Isomerase | 3-Isopropylmalate <=> H2O + 2-Isopropylmaleate | cytosol | 4.2.1.33 | ecor:SAMEA4412678_0199 or ecor:SAMEA4412678_0203 | -
rxn32500_c: (S)-2-Acetolactate methylmutase | (2S)-2-hydroxy-2-methyl-3-oxobutanoate <=> 2-Oxo-3-hydroxyisovalerate | cytosol | 1.1.1.86, 5.4.99.3 | nsi:A6J88_01110 | -
rxn31783_c: (R)-2,3-Dihydroxy-3-methylbutanoate:NADP+ oxidoreductase | NADP + 2,3-Dihydroxy-isovalerate <=> NADPH + H+ + 2-Oxo-3-hydroxyisovalerate | cytosol | 1.1.1.86 | nsi:A6J88_01110 | -
rxn31982_c: (R)-2,3-Dihydroxy-3-methylpentanoate:NADP+ oxidoreductase | 2,3-Dihydroxy-3-methylvalerate + NADP <=> NADPH + H+ + (R)-3-Hydroxy-3-methyl-2-oxopentanoate | cytosol | 1.1.1.86 | nsi:A6J88_01110 | -
rxn32798_c: (S)-2-Aceto-2-hydroxybutanoate:NADP+ oxidoreductase (isomerizing) | 2-Aceto-2-hydroxybutanoate <=> (R)-3-Hydroxy-3-methyl-2-oxopentanoate | cytosol | 1.1.1.86, 5.4.99.3 | nsi:A6J88_01110 | -
rxn32196_c: (R)-2-Methylmalate Hydro-Lyase | D-Citramalate <=> H2O + Citraconate | cytosol | 4.2.1.35 | ecor:SAMEA4412678_0199 or ecor:SAMEA4412678_0203 | -
rxn33387_c: 2-methylmaleate hydratase | Citraconate + H2O <=> D-erythro-3-Methylmalate | cytosol | - | ecor:SAMEA4412678_0199 or ecor:SAMEA4412678_0203 | -
rxn32091_c: (2R,3S)-3-methylmalate:NAD+ oxidoreductase | D-erythro-3-Methylmalate + NAD => 2-Oxobutyrate + NADH + CO2 | cytosol | 1.1.1.85 | nmj:NM96_05930 | -
rxn27667_c: Acetolactate Synthase | Pyruvate + H+ + 2-Oxobutyrate <=> CO2 + 2-Aceto-2-hydroxybutanoate | cytosol | 2.2.1.6 | ecor:SAMEA4412678_1674 or rub:GBA63_11955 or ecor:SAMEA4412678_1673 | -
rxn27818_c: Dihydroxy-Acid Dehydratase | 2,3-Dihydroxy-3-methylvalerate => H2O + 3MOP | cytosol | 4.2.1.9 | nsf:FAH66_03250 | -